MapMan bin: Protein biosynthesis > translation elongation > eEF1 aminoacyl-tRNA binding factor activity > eEF1B eEF1A-GDP-recycling complex
Species: Allium sativum
Database: MapMan bin assignment (PLAZA 5.0)
Identifier: 17.5.1.2
Parent bin: Protein biosynthesis > translation elongation > eEF1 aminoacyl-tRNA binding factor activity
Child terms with annotated genes: Protein biosynthesis > translation elongation > eEF1 aminoacyl-tRNA binding factor activity > eEF1B eEF1A-GDP-recycling complex > component eEF1B-beta/-delta (15); Protein biosynthesis > translation elongation > eEF1 aminoacyl-tRNA binding factor activity > eEF1B eEF1A-GDP-recycling complex > component eEF1B-gamma (5)

Protein biosynthesis > translation elongation > eEF1 aminoacyl-tRNA binding factor activity > eEF1B eEF1A-GDP-recycling complex > component eEF1B-beta/-delta (15):
- Asa0G01883
- Asa0G01891
- Asa0G05578
- Asa3G01654
- Asa4G03329
- Asa4G03330
- Asa4G04588
- Asa4G06086
- Asa6G03516
- Asa6G03517
- Asa6G04849
- Asa8G01776
- Asa8G01777
- Asa8G01782
- Asa8G01783

Protein biosynthesis > translation elongation > eEF1 aminoacyl-tRNA binding factor activity > eEF1B eEF1A-GDP-recycling complex > component eEF1B-gamma (5):
- Asa0G02478
- Asa2G06250
- Asa4G02031
- Asa6G04675
- Asa7G03433
